Glutathione biosynthesis in Pseudooceanicola spongiae

Class: Sulfur metabolism. Proteins placed by automatic annotation (unreviewed entries).

Sub-pathway: glutathione from L-cysteine and L-glutamate
Step 2 of 2: glutathione synthase (EC 6.3.2.3). Genes: gshB (F3W81_10650, A0A7L9WLG3)
  gamma-L-glutamyl-L-cysteine + glycine + ATP = glutathione + ADP + phosphate + H(+) [RHEA:13557]
